Path2Models BMID000000142117: Riboflavin metabolism
Organism: Plasmodium cynomolgi strain B
1 reaction and 1 gene.
The model assigns no subsystems; reactions are grouped by the KEGG pathway of their KEGG reaction, so a group may be only a fragment of its pathway. Arrows are two-way because the pipeline did not curate directions.

1. ATP:FMN adenylyltransferase (MNXR55426_i), EC 2.7.7.2
   H(+) + ATP + flavin mononucleotide <=> diphosphate(3-) + FAD  (intracellular)
   Genes: PCYB_082480